One subsystem of Gut microbiome atlas model msp_0480, a genome-scale metabolic model of unclassified Lachnospiraceae (metagenomic species pangenome msp_0480): 5 reactions.
The model file names no subsystems; reactions are grouped by the subsystem or pathway that their identifiers have in BiGG, VMH, KEGG or MetaCyc, so a group may be only a fragment of its pathway.

1. Phosphoenolpyruvate 2,3-phosphonomutase, EC 5.4.2.9
   Phosphoenolpyruvate → H+ + 3-Phosphonopyruvate  (cytosol)

2. 3-phosphonopyruvate carboxy-lyase, EC 4.1.1.82
   H+ + 3-Phosphonopyruvate → CO2 + Phosphonoacetaldehyde  (cytosol)

3. (2-Aminoethyl)phosphonate:pyruvate aminotransferase, EC 2.6.1.37
   Pyruvate + Ciliatine ⇌ L-Alanine + Phosphonoacetaldehyde  (cytosol)

4. CTP:choline-phosphate cytidylyltransferase, EC 2.7.7.15
   CTP + H+ + 2-Trimethylaminoethylphosphonate ⇌ PPi + CMP-2-trimethylaminoethylphosphonate  (cytosol)

5. acetyl-CoA:demethylphosphinothricin N-acetyltransferase, EC 2.3.1.-, 2.3.1.183
   Acetyl-CoA + Demethylphosphinothricin ⇌ CoA + N-Adpt  (cytosol)

Subsystem: Phosphonate and phosphinate metabolism